A KEGG organism pathway
Organism: Microbacterium azadirachtae (Prokaryotes > Bacteria > Actinomycetota > Microbacterium)
The steps and any description are KEGG's general ones. This genome's genes are matched to them by orthology.

Reaction sequence 1
1) D-Fructose 6-phosphate => D-Glucosamine 6-phosphate. L-Glutamine + D-Fructose 6-phosphate <=> L-Glutamate + D-Glucosamine 6-phosphate (R00768, EC 2.6.1.16). Catalysed by glutamine---fructose-6-phosphate transaminase (isomerizing): glmS (NFX31_13345), glmS (NFX31_03190).
2) D-Glucosamine 6-phosphate <=> alpha-D-Glucosamine 1-phosphate. alpha-D-Glucosamine 1-phosphate <=> D-Glucosamine 6-phosphate (R02060, EC 5.4.2.10). Catalysed by phosphoglucosamine mutase: glmM (NFX31_13580).
3) alpha-D-Glucosamine 1-phosphate => N-Acetyl-alpha-D-glucosamine 1-phosphate. Acetyl-CoA + alpha-D-Glucosamine 1-phosphate <=> CoA + N-Acetyl-alpha-D-glucosamine 1-phosphate (R05332, EC 2.3.1.157). Catalysed by bifunctional UDP-N-acetylglucosamine pyrophosphorylase / glucosamine-1-phosphate N-acetyltransferase: glmU (NFX31_05250).
4) N-Acetyl-alpha-D-glucosamine 1-phosphate => UDP-N-acetyl-alpha-D-glucosamine. UTP + N-Acetyl-alpha-D-glucosamine 1-phosphate <=> Diphosphate + UDP-N-acetyl-alpha-D-glucosamine (R00416, EC 2.7.7.23). Catalysed by bifunctional UDP-N-acetylglucosamine pyrophosphorylase / glucosamine-1-phosphate N-acetyltransferase: glmU.
5) UDP-N-acetyl-alpha-D-glucosamine => UDP-N-acetyl-3-(1-carboxyvinyl)-D-glucosamine. Phosphoenolpyruvate + UDP-N-acetyl-alpha-D-glucosamine <=> UDP-N-acetyl-3-(1-carboxyvinyl)-D-glucosamine + Orthophosphate (R00660, EC 2.5.1.7). Catalysed by UDP-N-acetylglucosamine 1-carboxyvinyltransferase: murA (NFX31_07660).
6) UDP-N-acetyl-3-(1-carboxyvinyl)-D-glucosamine => UDP-N-acetylmuramate. UDP-N-acetylmuramate + NAD+ <=> UDP-N-acetyl-3-(1-carboxyvinyl)-D-glucosamine + NADH + H+ (R03191, EC 1.3.1.98). Catalysed by UDP-N-acetylmuramate dehydrogenase: NFX31_04055. Alternatively: UDP-N-acetylmuramate + NADP+ <=> UDP-N-acetyl-3-(1-carboxyvinyl)-D-glucosamine + NADPH + H+ (R03192, EC 1.3.1.98). Catalysed by UDP-N-acetylmuramate dehydrogenase: NFX31_04055.

Reaction sequence 2
1) alpha-D-Glucose => alpha-D-Glucose 6-phosphate. ATP + alpha-D-Glucose <=> ADP + alpha-D-Glucose 6-phosphate (R01786, EC 2.7.1.2). Catalysed by glucokinase: NFX31_04350, NFX31_10005, NFX31_15690, NFX31_00800. Alternatively: Polyphosphate + alpha-D-Glucose <=> Polyphosphate + alpha-D-Glucose 6-phosphate (R02189, EC 2.7.1.63). Catalysed by polyphosphate glucokinase: NFX31_09335.
2) alpha-D-Glucose 6-phosphate <=> D-Glucose 1-phosphate. D-Glucose 1-phosphate <=> alpha-D-Glucose 6-phosphate (R00959, EC 5.4.2.2). Catalysed by phosphoglucomutase: pgm (NFX31_14630).
3) D-Glucose 1-phosphate <=> UDP-glucose. UTP + D-Glucose 1-phosphate <=> Diphosphate + UDP-glucose (R00289, EC 2.7.7.9). Catalysed by UTP--glucose-1-phosphate uridylyltransferase: galU (NFX31_12340).

Reaction sequence 3
1) D-Fructose 6-phosphate <=> D-Mannose 6-phosphate. D-Mannose 6-phosphate <=> D-Fructose 6-phosphate (R00772, EC 5.3.1.8). Catalysed by mannose-6-phosphate isomerase: manA (NFX31_16650).
2) D-Mannose 6-phosphate <=> D-Mannose 1-phosphate (R01818, EC 5.4.2.8). Catalysed by phosphomannomutase: NFX31_05110.
3) D-Mannose 1-phosphate <=> GDP-mannose. GTP + D-Mannose 1-phosphate <=> Diphosphate + GDP-mannose (R00885, EC 2.7.7.13). Catalysed by mannose-1-phosphate guanylyltransferase: NFX31_05000.

Reaction sequence 4
1) alpha-D-Galactose => alpha-D-Galactose 1-phosphate. ATP + alpha-D-Galactose <=> ADP + alpha-D-Galactose 1-phosphate (R01092, EC 2.7.1.6). Catalysed by galactokinase: galK (NFX31_14670).
2) alpha-D-Galactose 1-phosphate <=> UDP-alpha-D-galactose. UDP-glucose + alpha-D-Galactose 1-phosphate <=> D-Glucose 1-phosphate + UDP-alpha-D-galactose (R00955, EC 2.7.7.12). Catalysed by UDPglucose--hexose-1-phosphate uridylyltransferase: galT (NFX31_14665).

Reaction sequence 5
1) UDP-glucose <=> UDP-alpha-D-galactose (R00291, EC 5.1.3.2). Catalysed by UDP-glucose 4-epimerase: NFX31_05055, galE (NFX31_13680), galE (NFX31_14675).
2) UDP-alpha-D-galactose <=> UDP-alpha-D-galactofuranose (R00505, EC 5.4.99.9). Catalysed by UDP-galactopyranose mutase: glf (NFX31_11455).

Further reactions
- UDP-glucose => UDP-glucuronate. UDP-glucose + H2O + 2 NAD+ <=> UDP-glucuronate + 2 NADH + 2 H+ (R00286, EC 1.1.1.22). Catalysed by UDPglucose 6-dehydrogenase: NFX31_13690.
- D-Glucosamine 6-phosphate => D-Fructose 6-phosphate. D-Glucosamine 6-phosphate + H2O <=> D-Fructose 6-phosphate + Ammonia (R00765, EC 3.5.99.6). Catalysed by glucosamine-6-phosphate deaminase: NFX31_04355.
- UDP-N-acetyl-alpha-D-glucosamine <=> UDP-N-acetyl-D-mannosamine (R00420, EC 5.1.3.14). Catalysed by UDP-N-acetylglucosamine 2-epimerase (non-hydrolysing): wecB (NFX31_08045).
- N-Acetyl-D-glucosamine 6-phosphate => D-Glucosamine 6-phosphate. N-Acetyl-D-glucosamine 6-phosphate + H2O <=> D-Glucosamine 6-phosphate + Acetate (R02059, EC 3.5.1.25). Catalysed by N-acetylglucosamine-6-phosphate deacetylase: nagA (NFX31_04385).
- Chitobiose => N-Acetyl-D-glucosamine. Chitobiose + H2O <=> 2 N-Acetyl-D-glucosamine (R00022, EC 3.2.1.52). Catalysed by beta-N-acetylhexosaminidase: NFX31_03775, NFX31_07435; hexosaminidase: NFX31_04390, NFX31_15435.
- N-Acetylmuramic acid 6-phosphate <=> N-Acetyl-D-glucosamine 6-phosphate. (R)-Lactate + N-Acetyl-D-glucosamine 6-phosphate <=> N-Acetylmuramic acid 6-phosphate + H2O (R08555, EC 4.2.1.126). Catalysed by N-acetylmuramic acid 6-phosphate etherase: murQ (NFX31_04775).
- alpha-D-Glucose 6-phosphate <=> beta-D-Fructose 6-phosphate (R02740, EC 5.3.1.9). Catalysed by glucose-6-phosphate isomerase: NFX31_08090, pgi (NFX31_12030).
- alpha-D-Glucose 6-phosphate <=> D-Fructose 6-phosphate (R13199, EC 5.3.1.9). Catalysed by glucose-6-phosphate isomerase: NFX31_08090, pgi.
- D-Glucose 1-phosphate <=> ADP-glucose. ATP + D-Glucose 1-phosphate <=> Diphosphate + ADP-glucose (R00948, EC 2.7.7.27). Catalysed by glucose-1-phosphate adenylyltransferase: NFX31_08225.
- 1,4-beta-D-Xylan => D-Xylose. D-Xylose + 1,4-beta-D-Xylan <=> 1,4-beta-D-Xylan + H2O (R01433, EC 3.2.1.37). Catalysed by xylan 1,4-beta-xylosidase: NFX31_08590, NFX31_14950.
- UDP-L-arabinose <=> UDP-L-arabinofuranose (R09009, EC 5.4.99.9). Catalysed by UDP-galactopyranose mutase: glf.
- Arabinan => L-Arabinose. Arabinan + H2O <=> Arabinan + L-Arabinose (R01762, EC 3.2.1.55). Catalysed by alpha-L-arabinofuranosidase: NFX31_14940.
- D-Fructose => D-Fructose 6-phosphate. ATP + D-Fructose <=> ADP + D-Fructose 6-phosphate (R00760, EC 2.7.1.4). Catalysed by fructokinase: NFX31_06380, NFX31_02860.

Other genes on the map
- NFX31_11540: DegT/DnrJ/EryC1/StrS family aminotransferase [K13010; EC 2.6.1.102]

Name of this pathway: Amino sugar and nucleotide sugar metabolism - Microbacterium azadirachtae
KEGG pathway maza00520
Class: Metabolism > Glycan biosynthesis and metabolism

Modules complete in this genome
- UDP-Glc biosynthesis, Glc => UDP-Glc (M00549)
- UDP-Gal biosynthesis, Gal => UDP-Gal (M00554)
- UDP-GlcNAc biosynthesis, prokaryotes, Fru-6P => UDP-GlcNAc (M00909)
- UDP-MurNAc biosynthesis, Fru-6P => UDP-MurNAc (M00995)
- UDP-Galf biosynthesis, UDP-Glc => UDP-Galf (M01004)
- GDP-Man biosynthesis, Fru-6P => GDP-Man (M01000)
